Flavobacterium_frigidarium_S25_bc21__testmultiplegenomes.RAST.fbamodel (TheMEMOLab/SalmonMicrobialGenomeAtlas_SMGA): Pantothenate and CoA biosynthesis
Organism: Flavobacterium frigidarium
14 reactions and 9 genes.
The model file names no subsystems; reactions are grouped by the subsystem or pathway that their identifiers have in BiGG, VMH, KEGG or MetaCyc, so a group may be only a fragment of its pathway.

reaction | equation | compartment | EC | gene rule | PMID
rxn12510_c0: ATP:pantothenate 4'-phosphotransferase | ATP + PAN => ADP + H+ + 4-phosphopantothenate | cytosol_0 | 2.7.1.33 | Flavobacterium_frigidarium_S25_bc21__testmultiplegenomes.RAST.CDS.1292 | -
rxn09177_c0: 4 Phosphopantothenate L cysteine ligase | CTP + L-Cysteine + 4-phosphopantothenate => PPi + CMP + 2 H+ + (R)-4'-Phosphopantothenoyl-L-cysteine | cytosol_0 | 6.3.2.5 | Flavobacterium_frigidarium_S25_bc21__testmultiplegenomes.RAST.CDS.2875 | -
rxn02341_c0: N-[(R)-4'-Phosphopantothenoyl]-L-cysteine carboxy-lyase | H+ + (R)-4'-Phosphopantothenoyl-L-cysteine => CO2 + Phosphopantetheine | cytosol_0 | 4.1.1.36 | Flavobacterium_frigidarium_S25_bc21__testmultiplegenomes.RAST.CDS.2875 | -
rxn02175_c0: ATP:pantetheine-4'-phosphate adenylyltransferase | ATP + Phosphopantetheine => PPi + Dephospho-CoA | cytosol_0 | 2.7.7.3 | Flavobacterium_frigidarium_S25_bc21__testmultiplegenomes.RAST.CDS.375 | -
rxn00100_c0: ATP:dephospho-CoA 3'-phosphotransferase | ATP + Dephospho-CoA => ADP + CoA + H+ | cytosol_0 | 2.7.1.24 | Flavobacterium_frigidarium_S25_bc21__testmultiplegenomes.RAST.CDS.2884 | -
rxn12512_c0: 4 Phosphopantothenate L cysteine ligase | ATP + L-Cysteine + 4-phosphopantothenate => PPi + AMP + 2 H+ + (R)-4'-Phosphopantothenoyl-L-cysteine | cytosol_0 | 6.3.2.5, 6.3.2.51 | Flavobacterium_frigidarium_S25_bc21__testmultiplegenomes.RAST.CDS.2875 | -
rxn03047_c0: ATP:pantothenate 4'-phosphotransferase | ATP + N-Pantothenoylcysteine => ADP + H+ + (R)-4'-Phosphopantothenoyl-L-cysteine | cytosol_0 | 2.7.1.33 | Flavobacterium_frigidarium_S25_bc21__testmultiplegenomes.RAST.CDS.1292 | -
rxn01790_c0: Pantoate NADP plus 2 oxidoreductase | NADP + Pantoate <=> NADPH + H+ + 2-Dehydropantoate | cytosol_0 | 1.1.1.169 | Flavobacterium_frigidarium_S25_bc21__testmultiplegenomes.RAST.CDS.3248 | -
rxn00912_c0: 5 10 Methylenetetrahydrofolate 3 methyl 2 oxobutanoate hydroxymethyltransferase | H2O + 3-Methyl-2-oxobutanoate + 5-10-Methylenetetrahydrofolate <=> Tetrahydrofolate + 2-Dehydropantoate | cytosol_0 | 2.1.2.11 | Flavobacterium_frigidarium_S25_bc21__testmultiplegenomes.RAST.CDS.539 | -
rxn02128_c0: ATP:pantothenate 4'-phosphotransferase | ATP + Pantetheine => ADP + H+ + Phosphopantetheine | cytosol_0 | 2.7.1.33, 2.7.1.34 | Flavobacterium_frigidarium_S25_bc21__testmultiplegenomes.RAST.CDS.1292 | -
rxn02186_c0: 2,3-Dihydroxy-3-methylbutanoate:NADP+ oxidoreductase (isomerizing) | NADPH + H+ + ALCTT <=> NADP + 2,3-Dihydroxy-isovalerate | cytosol_0 | 1.1.1.86 | Flavobacterium_frigidarium_S25_bc21__testmultiplegenomes.RAST.CDS.3255 | -
rxn00898_c0: 2,3-Dihydroxy-3-methylbutanoate hydro-lyase | 2,3-Dihydroxy-isovalerate => H2O + 3-Methyl-2-oxobutanoate | cytosol_0 | 4.2.1.9 | Flavobacterium_frigidarium_S25_bc21__testmultiplegenomes.RAST.CDS.3252 | -
rxn06022_c0: [Acyl-carrier-protein] 4'-pantetheine-phosphohydrolase | H2O + ACP => 2 H+ + Phosphopantetheine + apo-ACP | cytosol_0 | 3.1.4.14 | Flavobacterium_frigidarium_S25_bc21__testmultiplegenomes.RAST.CDS.96 | -
rxn06023_c0: CoA:apo-[acyl-carrier-protein] pantetheinephosphotransferase | apo-ACP + CoA => Adenosine 3-5-bisphosphate + ACP | cytosol_0 | 2.7.8.-, 2.7.8.7 | unknown gene | -